Glutamine biosynthesis in Shinella HZN7

Genome GCF_001652565.1 (Alphaproteobacteria); 6 of 6 orthologous groups present.

- GdhA, Glutamate dehydrogenase (COG0334; EC 1.4.1.2;EC 1.4.1.4): shn_RS21320 (WP_064332188.1, 451 aa)
- GlnA, Glutamine synthetase (COG0174; EC 6.3.1.2): shn_RS01835 (WP_084437706.1, 479 aa), shn_RS05700 (WP_064329542.1, 452 aa), shn_RS08760 (WP_064330048.1, 469 aa), shn_RS11950 (WP_064330600.1, 456 aa), shn_RS19215 (WP_064331847.1, 449 aa), shn_RS23615 (WP_145926042.1, 437 aa), shn_RS24885 (WP_064333188.1, 462 aa), shn_RS32320 (WP_064334544.1, 346 aa)
- GltB1, Glutamate synthase domain 1 (COG0067; EC 1.4.1.13): shn_RS15385 (WP_145925943.1, 1585 aa)
- GltB2, Glutamate synthase domain 2 (COG0069; EC 1.4.1.13): shn_RS15385 (WP_145925943.1, 1585 aa), shn_RS25090 (WP_084438444.1, 552 aa)
- GltB3, Glutamate synthase domain 3 (COG0070; EC 1.4.1.13): shn_RS15385 (WP_145925943.1, 1585 aa)
- GltD, NADPH-dependent glutamate synthase small chain (COG0493; EC 1.4.1.13): shn_RS14230 (WP_064330990.1, 453 aa), shn_RS15380 (WP_064331175.1, 485 aa), shn_RS22735 (WP_064332807.1, 653 aa), shn_RS30205 (WP_024899819.1, 671 aa)
